A KEGG organism pathway
Organism: Coprococcus eutactus (Prokaryotes > Bacteria > Clostridia > Coprococcus)
Projected from a reference pathway through KEGG orthologs, so not all of it need apply to this organism.

Genes
LK421_05895: DUF4981 domain-containing protein [K01190; EC 3.2.1.23]
LK421_09235: DUF4981 domain-containing protein [K01190; EC 3.2.1.23]
LK421_05340: glycoside hydrolase family 2 protein [K01192; EC 3.2.1.25]

This pathway is Other glycan degradation - Coprococcus eutactus.
KEGG pathway cev00511
Class: Metabolism > Glycan biosynthesis and metabolism
